MapMan bin: RNA processing > RNA surveillance > exosome complex > EXO9 core complex > component RRP40
Species: Glycine max
Database: MapMan bin assignment (PLAZA 5.0)
Identifier: 16.4.1.1.1
Parent bin: RNA processing > RNA surveillance > exosome complex > EXO9 core complex

Genes assigned to this bin (3):
- LOC100778661 (putative exosome complex component rrp40)
- LOC100791930 (putative exosome complex component rrp40)
- LOC100809941 (putative exosome complex component rrp40-like)
